A KEGG organism pathway
Organism: Cynoglossus semilaevis (tongue sole) (Eukaryotes > Animals > Fishes > other Teleostei)
Projected from a reference pathway through KEGG orthologs, so not all of it need apply to this organism.

Interactions and regulation (reference wiring, genes placed by orthology)
* Key: -> activation, -| inhibition, => induced expression, =| repressed expression, --- binding, -+- dissociation, ..> indirect effect, -/- lost interaction, ... state change.
* egf -> egfra/103377298 [EGFR]
* egfra/103377298 [EGFR] -> plcg1/plcg2/103399890 [PLCG1]; stat5a/103381659 [STAT5B]; crk/crkl/103395373 [CRK]; shc1 group (shc1, shc2, shc3, shc4) (phosphorylation)
* egfra/103377298 [EGFR] -> src/103386740 [SRC]; grb2b
* plcg1/plcg2/103399890 [PLCG1] is linked to camk2d2 group (camk2d2, camk2d1, camk2b2, camk2a, 103381519 [CAMK2], 103386999 [CAMK2], 103397867 [CAMK2]) via D-myo-Inositol 1,4,5-trisphosphate
* plcg1/plcg2/103399890 [PLCG1] is linked to prkca group (prkca, prkcbb, prkcg, 103383625 [PRKCB]) via Diacylglycerol
* src/103386740 [SRC] -> ptk2/103394159 [PTK2] (phosphorylation)
* crk/crkl/103395373 [CRK] -> abl1/abl2
* shc1 group -> grb2b
* grb2b -> sos2/sos1
* sos2/sos1 -> hras/kras/103392975 [KRAS]
* hras/kras/103392975 [KRAS] -> braf group (braf, raf1a, 103397124 [ARAF], 103397571 [ARAF])
* braf group -> map2k1/map2k2a (phosphorylation)
* map2k1/map2k2a -> mapk3/103397828 [ERK] (phosphorylation)
* mapk3/103397828 [ERK] -> mych/103377415 [MYC]; elk1 (phosphorylation)
* grb2b -> gab1
* gab1 -> pik3cb group (pik3cb, pik3cd, pik3ca, pik3r1, pik3r2, pik3r3b, 103396148 [PIK3CA_B_D], 103394768 [PIK3R1_2_3], 103395817 [PIK3R1_2_3], 103398008 [PIK3R1_2_3])
* pik3cb group is linked to akt3b group (akt3b, akt1, 103377652 [AKT], 103387066 [AKT], 103395035 [AKT]) via Phosphatidylinositol-3,4,5-trisphosphate
* akt3b group -> mtor (phosphorylation)
* akt3b group -| badb; gsk3ba; cdkn1bb/103382902 [CDKN1B]; cdkn1a (phosphorylation)
* mtor -> rps6kb1/103383966 [RPS6KB]/103395203 [RPS6KB] (phosphorylation)
* egfra/103377298 [EGFR] -> plcg1/plcg2/103399890 [PLCG1]; cbl/cblb/103395395 [CBL]; stat5a/103381659 [STAT5B]; crk/crkl/103395373 [CRK] (phosphorylation)
* egfra/103377298 [EGFR] -> src/103386740 [SRC]; grb2b
* egfra/103377298 [EGFR] ..> nck1b/nck2a
* nck1b/nck2a -> pak1 group (pak1, pak2b, pak3, pak4, pak5, pak6, 103379106 [PAK2])
* pak1 group ..> map2k4b/map2k7/103392559 [MAP2K4]
* map2k4b/map2k7/103392559 [MAP2K4] -> mapk8b group (mapk8b, mapk8a, mapk10, mapk9) (phosphorylation)
* mapk8b group -> jun/103398819 [JUN]; elk1 (phosphorylation)
* tgfa -> egfra/103377298 [EGFR]
* areg -> egfra/103377298 [EGFR]
* btc -> egfra/103377298 [EGFR]; erbb4/erbb4b
* erbb4/erbb4b -> shc1 group (phosphorylation)
* erbb4/erbb4b -> grb2b; pik3cb group
* erbb4/erbb4b -> stat5a/103381659 [STAT5B] (phosphorylation)
* hbegfa -> egfra/103377298 [EGFR]; erbb4/erbb4b
* ereg -> egfra/103377298 [EGFR]; erbb4/erbb4b
* erbb2 -> shc1 group (phosphorylation)
* erbb2 -> grb2b
* nrg2b/nrg2a -> 103385096 [ERBB3]/103385945 [ERBB3]; erbb4/erbb4b
* 103385096 [ERBB3]/103385945 [ERBB3] -> pik3cb group
* the complex of 103385096 [ERBB3]/103385945 [ERBB3] + erbb2 -> shc1 group (phosphorylation)
* the complex of 103385096 [ERBB3]/103385945 [ERBB3] + erbb2 -> grb2b
* nrg3b/nrg3a -> erbb4/erbb4b
* nrg4 -> erbb4/erbb4b
* the complex of erbb4/erbb4b + erbb2 -> shc1 group (phosphorylation)
* the complex of erbb4/erbb4b + erbb2 -> grb2b; pik3cb group

Genes
* pik3cb (103378227): phosphatidylinositol 4,5-bisphosphate 3-kinase catalytic subunit beta isoform isoform X1 [K00922; EC 2.7.1.153]
* pik3cd (103385041): phosphatidylinositol 4,5-bisphosphate 3-kinase catalytic subunit delta isoform [K00922; EC 2.7.1.153]
* 103396148: LOW QUALITY PROTEIN: phosphatidylinositol 4,5-bisphosphate 3-kinase catalytic subunit alpha isoform-like [K00922; EC 2.7.1.153]
* pik3ca (103396566): phosphatidylinositol 4,5-bisphosphate 3-kinase catalytic subunit alpha isoform [K00922; EC 2.7.1.153]
* plcg1 (103385539): 1-phosphatidylinositol 4,5-bisphosphate phosphodiesterase gamma-1 [K01116; EC 3.1.4.11]
* 103399890: LOW QUALITY PROTEIN: 1-phosphatidylinositol 4,5-bisphosphate phosphodiesterase gamma-1-like [K01116; EC 3.1.4.11]
* badb (103384187): bcl2-associated agonist of cell death [K02158]
* pik3r1 (103390039): phosphatidylinositol 3-kinase regulatory subunit alpha isoform X1 [K02649]
* 103394768: phosphatidylinositol 3-kinase regulatory subunit gamma-like [K02649]
* 103395817: phosphatidylinositol 3-kinase regulatory subunit gamma-like isoform X1 [K02649]
* pik3r2 (103395882): phosphatidylinositol 3-kinase regulatory subunit gamma-like [K02649]
* 103398008: phosphatidylinositol 3-kinase regulatory subunit alpha-like [K02649]
* pik3r3b (103399010): phosphatidylinositol 3-kinase regulatory subunit gamma isoform X1 [K02649]
* prkca (103383975): protein kinase C alpha type [K02677; EC 2.7.11.13]
* hras (103380387): GTPase HRas [K02833]
* gsk3ba (103392124): glycogen synthase kinase-3 beta [K03083; EC 2.7.11.26]
* sos2 (103380955): son of sevenless homolog 2 isoform X3 [K03099]
* sos1 (103383302): son of sevenless homolog 1 [K03099]
* egf (103390644): LOW QUALITY PROTEIN: pro-epidermal growth factor [K04357]
* 103377298: melanoma receptor tyrosine-protein kinase-like [K04361; EC 2.7.10.1]
* egfra (103396351): epidermal growth factor receptor isoform X1 [K04361; EC 2.7.10.1]
* grb2b (103393705): growth factor receptor-bound protein 2 isoform X1 [K04364]
* braf (103383021): serine/threonine-protein kinase B-raf [K04365; EC 2.7.11.1]
* raf1a (103385533): RAF proto-oncogene serine/threonine-protein kinase [K04366; EC 2.7.11.1]
* map2k1 (103380238): dual specificity mitogen-activated protein kinase kinase 1 [K04368; EC 2.7.12.2]
* map2k2a (103376625): dual specificity mitogen-activated protein kinase kinase 2 [K04369; EC 2.7.12.2]
* mapk3 (103393219): mitogen-activated protein kinase 1-like [K04371; EC 2.7.11.24]
* 103397828: LOW QUALITY PROTEIN: mitogen-activated protein kinase 1-like [K04371; EC 2.7.11.24]
* elk1 (103384389): ETS domain-containing protein Elk-1-like [K04375]
* 103377415: LOW QUALITY PROTEIN: transcriptional regulator Myc [K04377]
* mych (103386756): transcriptional regulator Myc-A-like [K04377]
* pak1 (103377945): serine/threonine-protein kinase PAK 1 [K04409; EC 2.7.11.1]
* pak2b (103376672): serine/threonine-protein kinase PAK 2 [K04410; EC 2.7.11.1]
* 103379106: serine/threonine-protein kinase PAK 2-like [K04410; EC 2.7.11.1]
* map2k4b (103382416): dual specificity mitogen-activated protein kinase kinase 4 isoform X1 [K04430; EC 2.7.12.2]
* 103392559: dual specificity mitogen-activated protein kinase kinase 4-like [K04430; EC 2.7.12.2]
* map2k7 (103383563): dual specificity mitogen-activated protein kinase kinase 7 isoform X2 [K04431; EC 2.7.12.2]
* crk (103377807): C-crk adapter molecule crk [K04438]
* crkl (103389418): crk-like protein [K04438]
* 103395373: C-crk adapter molecule crk [K04438]
* mapk8b (103382123): mitogen-activated protein kinase 8 isoform X1 [K04440; EC 2.7.11.24]
* mapk8a (103387363): mitogen-activated protein kinase 8-like isoform X1 [K04440; EC 2.7.11.24]
* mapk10 (103390257): mitogen-activated protein kinase 10 isoform X1 [K04440; EC 2.7.11.24]
* mapk9 (103391026): mitogen-activated protein kinase 9 [K04440; EC 2.7.11.24]
* jun (103376719): transcription factor AP-1 [K04448]
* 103398819: transcription factor AP-1-like isoform X2 [K04448]
* 103377652: RAC-beta serine/threonine-protein kinase isoform X1 [K04456; EC 2.7.11.1]
* akt3b (103383890): LOW QUALITY PROTEIN: RAC-gamma serine/threonine-protein kinase-like [K04456; EC 2.7.11.1]
* 103387066: RAC-gamma serine/threonine-protein kinase-like isoform X1 [K04456; EC 2.7.11.1]
* akt1 (103388143): RAC-alpha serine/threonine-protein kinase isoform X1 [K04456; EC 2.7.11.1]
* 103395035: RAC-beta serine/threonine-protein kinase-like [K04456; EC 2.7.11.1]
* 103381519: calcium/calmodulin-dependent protein kinase type II subunit gamma isoform X1 [K04515; EC 2.7.11.17]
* camk2d2 (103383722): calcium/calmodulin-dependent protein kinase type II delta 2 chain isoform X1 [K04515; EC 2.7.11.17]
* 103386999: calcium/calmodulin-dependent protein kinase type II subunit gamma isoform X8 [K04515; EC 2.7.11.17]
* camk2d1 (103388894): calcium/calmodulin-dependent protein kinase type II delta 1 chain isoform X1 [K04515; EC 2.7.11.17]
* camk2b2 (103389653): calcium/calmodulin-dependent protein kinase type II subunit beta isoform X1 [K04515; EC 2.7.11.17]
* camk2a (103395616): calcium/calmodulin-dependent protein kinase type II subunit alpha [K04515; EC 2.7.11.17]
* 103397867: LOW QUALITY PROTEIN: calcium/calmodulin-dependent protein kinase type II delta chain [K04515; EC 2.7.11.17]
* rps6kb1 (103377585): ribosomal protein S6 kinase beta-1 [K04688; EC 2.7.11.1]
* 103383966: ribosomal protein S6 kinase beta-2-like [K04688; EC 2.7.11.1]
* 103395203: ribosomal protein S6 kinase beta-1 isoform X1 [K04688; EC 2.7.11.1]
* cbl (103378406): E3 ubiquitin-protein ligase CBL [K04707; EC 2.3.2.27]
* 103395395: E3 ubiquitin-protein ligase CBL-like [K04707; EC 2.3.2.27]
* erbb2 (103381605): receptor tyrosine-protein kinase erbB-2 [K05083; EC 2.7.10.1]
* 103385096: LOW QUALITY PROTEIN: receptor tyrosine-protein kinase erbB-3-like [K05084; EC 2.7.10.1]
* 103385945: receptor tyrosine-protein kinase erbB-3-like [K05084; EC 2.7.10.1]
* erbb4 (103389576): receptor tyrosine-protein kinase erbB-4 isoform X1 [K05085; EC 2.7.10.1]
* erbb4b (103392212): receptor tyrosine-protein kinase erbB-4-like isoform X1 [K05085; EC 2.7.10.1]
* nrg2b (103391295): pro-neuregulin-2, membrane-bound isoform-like isoform X1 [K05456]
* nrg2a (103395784): pro-neuregulin-2, membrane-bound isoform [K05456]
* nrg3b (103381429): pro-neuregulin-3, membrane-bound isoform-like isoform X3 [K05457]
* nrg3a (103387812): pro-neuregulin-3, membrane-bound isoform-like isoform X1 [K05457]
* nrg4 (103380022): pro-neuregulin-4, membrane-bound isoform-like [K05458]
* src (103385228): proto-oncogene tyrosine-protein kinase Src isoform X1 [K05704; EC 2.7.10.2]
* 103386740: proto-oncogene tyrosine-protein kinase Src-like isoform X1 [K05704; EC 2.7.10.2]
* ptk2 (103388446): focal adhesion kinase 1 [K05725; EC 2.7.10.2]
* 103394159: focal adhesion kinase 1-like isoform X1 [K05725; EC 2.7.10.2]
* pak3 (103395561): serine/threonine-protein kinase PAK 3 isoform X1 [K05733; EC 2.7.11.1]
* pak4 (103377907): serine/threonine-protein kinase PAK 4 [K05734; EC 2.7.11.1]
* pak6 (103391821): serine/threonine-protein kinase PAK 6 [K05735; EC 2.7.11.1]
* pak5 (103381003): serine/threonine-protein kinase PAK 7 isoform X4 [K05736; EC 2.7.11.1]
* plcg2 (103379748): 1-phosphatidylinositol 4,5-bisphosphate phosphodiesterase gamma-2 [K05859; EC 3.1.4.11]
* shc1 (103388227): SHC-transforming protein 1 [K06279]
* abl1 (103390173): tyrosine-protein kinase ABL1 isoform X1 [K06619; EC 2.7.10.2]
* cdkn1bb (103380321): cyclin-dependent kinase inhibitor 1B [K06624]
* 103382902: cyclin-dependent kinase inhibitor 1B [K06624]
* cdkn1a (103385882): cyclin-dependent kinase inhibitor 1A [K06625]
* mtor (103384900): serine/threonine-protein kinase mTOR isoform X1 [K07203; EC 2.7.11.1]
* nck1b (103377266): NCK adaptor protein 1 [K07365]
* kras (103380146): GTPase KRas isoform X1 [K07827]
* 103392975: GTPase HRas-like [K07827]
* hbegfa (103391240): heparin-binding EGF-like growth factor [K08523]
* tgfa (103385772): uncharacterized protein LOC103385772 isoform X1 [K08774]
* 103397124: serine/threonine-protein kinase A-Raf-like isoform X1 [K08845; EC 2.7.11.1]
* 103397571: serine/threonine-protein kinase A-Raf-like [K08845; EC 2.7.11.1]
* abl2 (103393223): Abelson tyrosine-protein kinase 2 isoform X1 [K08887; EC 2.7.10.2]
* gab1 (103383342): GRB2-associated-binding protein 1 isoform X1 [K09593]
* areg (103397597): proheparin-binding EGF-like growth factor isoform X1 [K09782]
* btc (103390410): betacellulin [K09783]
* ereg (103397596): proepiregulin [K09784]
* 103381659: signal transducer and activator of transcription 5B-like [K11224]
* stat5a (103393172): signal transducer and activator of transcription 5B-like [K11224]
* shc2 (103398231): SHC-transforming protein 2 [K17447]
* shc3 (103390284): SHC-transforming protein 3 [K17448]
* shc4 (103379110): SHC-transforming protein 4 [K17449]
* 103383625: LOW QUALITY PROTEIN: protein kinase C beta type-like [K19662; EC 2.7.11.13]
* prkcbb (103393234): protein kinase C beta type [K19662; EC 2.7.11.13]
* prkcg (103387841): protein kinase C gamma type-like isoform X1 [K19663; EC 2.7.11.13]
* nck2a (103391712): NCK adaptor protein 2 [K19862]
* cblb (103395038): E3 ubiquitin-protein ligase CBL-B isoform X1 [K22517; EC 2.3.2.27]

Name of this pathway: ErbB signaling pathway - Cynoglossus semilaevis (tongue sole)
KEGG pathway csem04012
Class: Environmental Information Processing > Signal transduction

The ErbB family of receptor tyrosine kinases (RTKs) couples binding of extracellular growth factor ligands to intracellular signaling pathways regulating diverse biologic responses, including proliferation, differentiation, cell motility, and survival. Ligand binding to the four closely related members of this RTK family -epidermal growth factor receptor (EGFR, also known as ErbB-1 or HER1), ErbB-2 (HER2), ErbB-3 (HER3), and ErbB-4 (HER4)-induces the formation of receptor homo- and heterodimers and the activation of the intrinsic kinase domain, resulting in phosphorylation on specific tyrosine residues (pY) within the cytoplasmic tail. Signaling effectors containing binding pockets for pY-containing peptides are recruited to activated receptors and induce the various signaling pathways. The Shc- and/or Grb2-activated mitogen-activated protein kinase (MAPK) pathway is a common target downstream of all ErbB receptors. Similarly, the phosphatidylinositol-3-kinase (PI-3K) pathway is directly or indirectly activated by most ErbBs. Several cytoplasmic docking proteins appear to be recruited by specific ErbB receptors and less exploited by others. These include the adaptors Crk, Nck, the phospholipase C gamma (PLCgamma), the intracellular tyrosine kinase Src, or the Cbl E3 ubiquitin protein ligase.
